Unassigned in Capnocytophaga sputigena ATCC 33612
Subsystem of AGORA2 Capnocytophaga sputigena ATCC 33612, a genome-scale metabolic model of Capnocytophaga sputigena ATCC 33612, version 2.01. It holds 3 reactions and 2 genes.

- H+ + Oxaloacetate → CO2 + Pyruvate in the cytosol. Oxaloacetate Decarboxylase (EC 1.1.1.38, 1.1.1.40, 4.1.1.-, 4.1.1.3), encoded by g.2243.peg.1982.
- Isocitrate + NADP+ ⇌ oxalatosuccinate(3-) + H+ + NADPH in the cytosol. Isocitrate:NADP+ Oxidoreductase (Decarboxylating) Ec:1.1.1.42, encoded by g.2243.peg.2137.
- oxalatosuccinate(3-) + H+ → 2-Oxoglutarate + CO2 in the cytosol. Oxalosuccinate:NADP+ Oxidoreductase (Decarboxylating) Ec:1.1.1.42, encoded by g.2243.peg.2137.